Propanoate degradation in Shewanella canadensis

Class: Organic acid metabolism. Proteins placed by automatic annotation (unreviewed entries).

Member: aconitate hydratase (EC 4.2.1.3); 2-methylisocitrate dehydratase (EC 4.2.1.99). Genes: acnB (EKG38_00115, A0A431WY71)
  citrate = D-threo-isocitrate [RHEA:10336]
  (2S,3R)-3-hydroxybutane-1,2,3-tricarboxylate = 2-methyl-cis-aconitate + H2O [RHEA:17941]
Member: methylisocitrate lyase (EC 4.1.3.30). Genes: prpB (EKG38_17685, A0A431WPK8)
  (2S,3R)-3-hydroxybutane-1,2,3-tricarboxylate = pyruvate + succinate [RHEA:16809]
